Organism: Staphylococcus haemolyticus JCSC1435, genome GCF_000009865.1 (Bacilli); 8 of 12 orthologous groups of one pathway present.

- RlmH, 23S rRNA pseudoU1915 N3-methylase RlmH (COG1576; EC 2.1.1.177): SH_RS00125 (WP_011274381.1, 159 aa)
- RlmK, 23S rRNA G2069 N7-methylase RlmK or C1962 C5-methylase RlmI (COG1092; EC 2.1.1.264): SH_RS09145 (WP_011276150.1, 390 aa)
- RlmL, 23S rRNA G2445 N2-methylase RlmL (COG0116; EC 2.1.1.173): SH_RS07150 (WP_011275762.1, 377 aa)
- RlmN, 23S rRNA A2503 and tRNA A37 adenine C2-methylase RlmN (COG0820; EC 2.1.1.192): SH_RS08270 (WP_011275982.1, 364 aa)
- RlhA, 23S rRNA C2501 and tRNA U34 5'-hydroxylation protein RlhA/YrrN/YrrO (COG0826): SH_RS06370 (WP_011275604.1, 307 aa), SH_RS06375 (WP_011275605.1, 422 aa)
- RluA, 23S rRNA- or tRNA-specific pseudouridine synthase RluA (COG0564; EC 5.4.99.28;EC 5.4.99.29): SH_RS05400 (WP_011275413.1, 274 aa), SH_RS08370 (WP_011276002.1, 305 aa), SH_RS09485 (WP_011276220.1, 287 aa)
- MrnC, 23S rRNA maturation mini-RNase III (COG1939; EC 3.1.26.-): SH_RS11935 (WP_029376688.1, 128 aa)
- YhaM, 23S rRNA maturation 3'-5' exoribonuclease YhaM (COG3481): SH_RS05440 (WP_011275421.1, 313 aa)
Not found in this genome: RlmE (COG0293), RlmF (COG3129), RlmJ (COG2961), RlmM (COG2933)

Pathway or system: 23S rRNA modification.
